Organism: Mammaliicoccus stepanovicii. Proteins placed by automatic annotation (unreviewed entries).

Member: glycerol-3-phosphate dehydrogenase [NAD(P)(+)] (EC 1.1.1.94); glycerol-3-phosphate dehydrogenase (NAD(+)) (EC 1.1.1.8). Genes: gpsA (SAMEA4384403_01302, A0A239Z8S0)
  sn-glycerol 3-phosphate + NAD(+) = dihydroxyacetone phosphate + NADH + H(+) [RHEA:11092]
  sn-glycerol 3-phosphate + NADP(+) = dihydroxyacetone phosphate + NADPH + H(+) [RHEA:11096]
Member: heptaprenylglyceryl phosphate synthase (EC 2.5.1.n9). Genes: pcrB (SAMEA4384403_00787, A0A239YT65)
  sn-glycerol 1-phosphate + all-trans-heptaprenyl diphosphate = 3-heptaprenyl-sn-glycero-1-phosphate + diphosphate [RHEA:33495]

Pathway: glycerophospholipid metabolism (membrane lipid metabolism) in Mammaliicoccus stepanovicii.
